# Acarbose and validamycin biosynthesis - Streptomyces cyaneogriseus
KEGG pathway scw00525
Organism: Streptomyces cyaneogriseus (Prokaryotes > Bacteria > Actinomycetota > Streptomyces)
Derived from the reference map by orthology, which does not show that the pathway is active here.
Class: Metabolism > Biosynthesis of other secondary metabolites

[Reactions]
* 5-epi-Valiolone 7-phosphate => 5-epi-Valiolol 7-phosphate. 5-epi-Valiolone 7-phosphate + NADH + H+ <=> 5-epi-Valiolol 7-phosphate + NAD+ (R11243, EC 1.1.1.-). Catalysed by 2-epi-valiolone-7-phosphate 1-reductase: TU94_11520.
* Acarbose => Acarbose 7IV-phosphate. ATP + Acarbose <=> ADP + Acarbose 7IV-phosphate (R11184, EC 2.7.1.187). Catalysed by acarbose 7IV-phosphotransferase: TU94_03345.
* dTDP-glucose => dTDP-4-oxo-6-deoxy-D-glucose. dTDP-glucose <=> dTDP-4-oxo-6-deoxy-D-glucose + H2O (R06513, EC 4.2.1.46). Catalysed by dTDP-glucose 4,6-dehydratase: TU94_01610, TU94_26515, TU94_31520.
